Organism: Colletotrichum fructicola Nara gc5. Proteins placed by automatic annotation (unreviewed entries).

Sub-pathway: 3,4-dihydroxybenzoate from 3-dehydroquinate
Step 1 of 2: 3-dehydroquinate dehydratase (EC 4.2.1.10). Genes: qutE (CGGC5_v011742, A0A7J6IQD2)
  3-dehydroquinate = 3-dehydroshikimate + H2O [RHEA:21096]

Pathway: 3,4-dihydroxybenzoate biosynthesis (aromatic compound metabolism) in Colletotrichum fructicola Nara gc5.
